# Galactose metabolism - Rossellomorea marisflavi
KEGG pathway rmf00052
Organism: Rossellomorea marisflavi (Prokaryotes > Bacteria > Bacilli > Rossellomorea)
Projected from a reference pathway through KEGG orthologs, so not all of it need apply to this organism.
Class: Metabolism > Carbohydrate metabolism

[Galactose degradation, Leloir pathway, galactose => alpha-D-glucose-1P (module M00632, complete in this genome)]
Step 1: D-Galactose <=> alpha-D-Galactose (R10619, EC 5.1.3.3). Catalysed by aldose 1-epimerase: D5E69_19515.
Step 2: alpha-D-Galactose => alpha-D-Galactose 1-phosphate. ATP + alpha-D-Galactose <=> ADP + alpha-D-Galactose 1-phosphate (R01092, EC 2.7.1.6). Catalysed by galactokinase: D5E69_19485, D5E69_19530.
Step 3: alpha-D-Galactose 1-phosphate + UDP-glucose <=> UDP-alpha-D-galactose + D-Glucose 1-phosphate. UDP-glucose + alpha-D-Galactose 1-phosphate <=> D-Glucose 1-phosphate + UDP-alpha-D-galactose (R00955, EC 2.7.7.12). Catalysed by UDPglucose--hexose-1-phosphate uridylyltransferase: galT (D5E69_19520).
Step 4: UDP-alpha-D-galactose <=> UDP-glucose. UDP-glucose <=> UDP-alpha-D-galactose (R00291, EC 5.1.3.2). Catalysed by UDP-glucose 4-epimerase: D5E69_10560, galE (D5E69_19525).

[Further reactions]
  D-Tagatose 6-phosphate <=> D-Tagatose 1,6-bisphosphate. D-Tagatose 6-phosphate + ATP <=> D-Tagatose 1,6-bisphosphate + ADP (R03236, EC 2.7.1.11). Catalysed by 6-phosphofructokinase 1: pfkA (D5E69_16300).
  D-Tagatose 6-phosphate <=> D-Tagatose 1,6-bisphosphate. CTP + D-Tagatose 6-phosphate <=> CDP + D-Tagatose 1,6-bisphosphate (R03237, EC 2.7.1.11). Catalysed by 6-phosphofructokinase 1: pfkA.
  D-Tagatose 6-phosphate <=> D-Tagatose 1,6-bisphosphate. UTP + D-Tagatose 6-phosphate <=> UDP + D-Tagatose 1,6-bisphosphate (R03238, EC 2.7.1.11). Catalysed by 6-phosphofructokinase 1: pfkA.
  D-Tagatose 6-phosphate <=> D-Tagatose 1,6-bisphosphate. ITP + D-Tagatose 6-phosphate <=> IDP + D-Tagatose 1,6-bisphosphate (R03239, EC 2.7.1.11). Catalysed by 6-phosphofructokinase 1: pfkA.
  alpha-D-Glucose <=> alpha-D-Glucose 6-phosphate. ATP + alpha-D-Glucose <=> ADP + alpha-D-Glucose 6-phosphate (R01786, EC 2.7.1.2). Catalysed by glucokinase: D5E69_01820, D5E69_14800, D5E69_20635.
  Galactan => D-Galactose. Galactan + H2O <=> D-Galactose + Galactan (R01105, EC 3.2.1.23). Catalysed by beta-galactosidase: D5E69_19480.
  alpha-D-Galactosyl-(1->3)-1D-myo-inositol <=> D-Galactose + myo-Inositol. alpha-D-Galactosyl-(1->3)-1D-myo-inositol + H2O <=> myo-Inositol + D-Galactose (R01194, EC 3.2.1.22). Catalysed by alpha-galactosidase: D5E69_19490.
  Raffinose => Sucrose. Raffinose + H2O <=> D-Galactose + Sucrose (R01103, EC 3.2.1.22). Catalysed by alpha-galactosidase: D5E69_19490.
  Sucrose => D-Glucose + D-Fructose. Sucrose + H2O <=> D-Fructose + D-Glucose (R00801, EC 3.2.1.20, 3.2.1.26). Catalysed by alpha-glucosidase: D5E69_15150; beta-fructofuranosidase: D5E69_03940, D5E69_03945, D5E69_06735, D5E69_22855.
  Raffinose => Melibiose. Raffinose + H2O <=> Melibiose + D-Fructose (R02410, EC 3.2.1.26). Catalysed by beta-fructofuranosidase: D5E69_03940, D5E69_03945, D5E69_06735, D5E69_22855.
  Melibiose => D-Galactose + D-Glucose. Melibiose + H2O <=> D-Galactose + D-Glucose (R01101, EC 3.2.1.22). Catalysed by alpha-galactosidase: D5E69_19490.
  Stachyose => D-Galactose + Raffinose. Stachyose + H2O <=> Raffinose + D-Galactose (R03634, EC 3.2.1.22). Catalysed by alpha-galactosidase: D5E69_19490.
  Stachyose => D-Gal alpha 1->6D-Gal alpha 1->6D-Glucose. Stachyose + H2O <=> D-Gal alpha 1->6D-Gal alpha 1->6D-Glucose + D-Fructose (R03635, EC 3.2.1.26). Catalysed by beta-fructofuranosidase: D5E69_03940, D5E69_03945, D5E69_06735, D5E69_22855.
  D-Gal alpha 1->6D-Gal alpha 1->6D-Glucose => Melibiose + D-Galactose. D-Gal alpha 1->6D-Gal alpha 1->6D-Glucose + H2O <=> D-Galactose + Melibiose (R05549, EC 3.2.1.22). Catalysed by alpha-galactosidase: D5E69_19490.
  D-Glucose 1-phosphate <=> UDP-glucose. UTP + D-Glucose 1-phosphate <=> Diphosphate + UDP-glucose (R00289, EC 2.7.7.9). Catalysed by UTP--glucose-1-phosphate uridylyltransferase: galU (D5E69_19630).
  D-Glucose 1-phosphate <=> alpha-D-Glucose 6-phosphate (R00959, EC 5.4.2.2). Catalysed by phosphoglucomutase: D5E69_07860.
  3-beta-D-Galactosyl-sn-glycerol <=> Glycerol + D-Galactose. 3-beta-D-Galactosyl-sn-glycerol + H2O <=> D-Galactose + Glycerol (R01104, EC 3.2.1.22). Catalysed by alpha-galactosidase: D5E69_19490.
  Epimelibiose <=> D-Mannose + D-Galactose. Epimelibiose + H2O <=> D-Mannose + D-Galactose (R01329, EC 3.2.1.22). Catalysed by alpha-galactosidase: D5E69_19490.
  Melibiitol <=> D-Sorbitol + D-Galactose. Melibiitol + H2O <=> D-Sorbitol + D-Galactose (R02926, EC 3.2.1.22). Catalysed by alpha-galactosidase: D5E69_19490.

[Modules complete in this genome]
  Galactose degradation, Leloir pathway, galactose => alpha-D-glucose-1P (M00632)
  UDP-Gal biosynthesis, Gal => UDP-Gal (M00554)
